A KEGG organism pathway
Organism: Chryseobacterium arthrosphaerae (Prokaryotes > Bacteria > Bacteroidota > Chryseobacterium)
Derived from the reference map by orthology, which does not show that the pathway is active here.

## Reaction sequence 1 (genes listed for only part of it)
Step 1: L-Aspartate => 4-Phospho-L-aspartate. ATP + L-Aspartate <=> ADP + 4-Phospho-L-aspartate (R00480, EC 2.7.2.4). Catalysed by aspartate kinase: EGY05_15325; bifunctional aspartokinase / homoserine dehydrogenase 1: EGY05_00075.
Step 2: 4-Phospho-L-aspartate => L-Aspartate 4-semialdehyde. L-Aspartate 4-semialdehyde + Orthophosphate + NADP+ <=> 4-Phospho-L-aspartate + NADPH + H+ (R02291, EC 1.2.1.11). Catalysed by aspartate-semialdehyde dehydrogenase: EGY05_23375.
Step 3: L-Aspartate 4-semialdehyde => (2S,4S)-4-Hydroxy-2,3,4,5-tetrahydrodipicolinate. L-Aspartate 4-semialdehyde + Pyruvate <=> (2S,4S)-4-Hydroxy-2,3,4,5-tetrahydrodipicolinate + H2O (R10147, EC 4.3.3.7). Catalysed by 4-hydroxy-tetrahydrodipicolinate synthase: EGY05_01885, EGY05_08975.
Step 4: (2S,4S)-4-Hydroxy-2,3,4,5-tetrahydrodipicolinate => 2,3,4,5-Tetrahydrodipicolinate. 2,3,4,5-Tetrahydrodipicolinate + NAD+ + H2O <=> (2S,4S)-4-Hydroxy-2,3,4,5-tetrahydrodipicolinate + NADH + H+ (R04198, EC 1.17.1.8). Catalysed by 4-hydroxy-tetrahydrodipicolinate reductase: dapB (EGY05_03420), EGY05_12900, dapB (EGY05_13060), dapB (EGY05_13070). Alternatively: 2,3,4,5-Tetrahydrodipicolinate + NADP+ + H2O <=> (2S,4S)-4-Hydroxy-2,3,4,5-tetrahydrodipicolinate + NADPH + H+ (R04199, EC 1.17.1.8). Catalysed by 4-hydroxy-tetrahydrodipicolinate reductase: dapB, EGY05_12900.
Step 5: 2,3,4,5-Tetrahydrodipicolinate => N-Succinyl-2-L-amino-6-oxoheptanedioate. Succinyl-CoA + 2,3,4,5-Tetrahydrodipicolinate + H2O <=> CoA + N-Succinyl-2-L-amino-6-oxoheptanedioate (R04365, EC 2.3.1.117). Catalysed by 2,3,4,5-tetrahydropyridine-2,6-dicarboxylate N-succinyltransferase: EGY05_08445.
Step 6: N-Succinyl-2-L-amino-6-oxoheptanedioate <=> N-Succinyl-LL-2,6-diaminoheptanedioate. N-Succinyl-LL-2,6-diaminoheptanedioate + 2-Oxoglutarate <=> N-Succinyl-2-L-amino-6-oxoheptanedioate + L-Glutamate (R04475, EC 2.6.1.17). Catalysed by acetylornithine/N-succinyldiaminopimelate aminotransferase: EGY05_05915, EGY05_16975.
Step 7: N-Succinyl-LL-2,6-diaminoheptanedioate => LL-2,6-Diaminoheptanedioate. Reaction R02734. No gene is listed for this step.
Step 8: LL-2,6-Diaminoheptanedioate <=> meso-2,6-Diaminoheptanedioate (R02735, EC 5.1.1.7). Catalysed by diaminopimelate epimerase: EGY05_05755.
Step 9: meso-2,6-Diaminoheptanedioate => L-Lysine. meso-2,6-Diaminoheptanedioate <=> L-Lysine + CO2 (R00451, EC 4.1.1.20). Catalysed by diaminopimelate decarboxylase: lysA (EGY05_20855).

## Further reactions
* meso-2,6-Diaminoheptanedioate => UDP-N-acetylmuramoyl-L-alanyl-gamma-D-glutamyl-meso-2,6-diaminopimelate. ATP + UDP-N-acetylmuramoyl-L-alanyl-D-glutamate + meso-2,6-Diaminoheptanedioate <=> ADP + Orthophosphate + UDP-N-acetylmuramoyl-L-alanyl-gamma-D-glutamyl-meso-2,6-diaminopimelate (R02788, EC 6.3.2.13). Catalysed by UDP-N-acetylmuramoyl-L-alanyl-D-glutamate--2,6-diaminopimelate ligase: EGY05_21245.
* UDP-N-acetylmuramoyl-L-alanyl-gamma-D-glutamyl-meso-2,6-diaminopimelate => UDP-N-acetylmuramoyl-L-alanyl-D-glutamyl-6-carboxy-L-lysyl-D-alanyl-D-alanine. ATP + UDP-N-acetylmuramoyl-L-alanyl-gamma-D-glutamyl-meso-2,6-diaminopimelate + D-Alanyl-D-alanine <=> ADP + Orthophosphate + UDP-N-acetylmuramoyl-L-alanyl-D-glutamyl-6-carboxy-L-lysyl-D-alanyl-D-alanine (R04617, EC 6.3.2.10). Catalysed by Alr-MurF fusion protein: EGY05_21860; UDP-N-acetylmuramoyl-tripeptide--D-alanyl-D-alanine ligase: murF (EGY05_14890).
* L-Homoserine <=> L-Aspartate 4-semialdehyde. L-Homoserine + NAD+ <=> L-Aspartate 4-semialdehyde + NADH + H+ (R01773, EC 1.1.1.3). Catalysed by bifunctional aspartokinase / homoserine dehydrogenase 1: EGY05_00075.
* L-Homoserine <=> L-Aspartate 4-semialdehyde. L-Homoserine + NADP+ <=> L-Aspartate 4-semialdehyde + NADPH + H+ (R01775, EC 1.1.1.3). Catalysed by bifunctional aspartokinase / homoserine dehydrogenase 1: EGY05_00075.

## Compounds on the reference map, across all species
Acetyl-CoA; 2-Oxoglutarate; L-Lysine; L-Aspartate; L-Homoserine; 2-Oxoadipate; L-Aspartate 4-semialdehyde; N6-(L-1,3-Dicarboxypropyl)-L-lysine; LL-2,6-Diaminoheptanedioate; meso-2,6-Diaminoheptanedioate; L-2-Aminoadipate; (R)-2-Hydroxybutane-1,2,4-tricarboxylate; 4-Phospho-L-aspartate; L-2-Amino-6-oxoheptanedioate; 2,3,4,5-Tetrahydrodipicolinate; (Z)-But-1-ene-1,2,4-tricarboxylate; L-2-Aminoadipate 6-semialdehyde; N6-Acetyl-LL-2,6-diaminoheptanedioate; N-Succinyl-LL-2,6-diaminoheptanedioate; N-Succinyl-2-L-amino-6-oxoheptanedioate; UDP-N-acetylmuramoyl-L-alanyl-gamma-D-glutamyl-meso-2,6-diaminopimelate; UDP-N-acetylmuramoyl-L-alanyl-D-glutamyl-6-carboxy-L-lysyl-D-alanyl-D-alanine; alpha-Aminoadipoyl-S-acyl enzyme; N-Acetyl-L-2-amino-6-oxopimelate; L-2-Aminoadipate adenylate; Homoisocitrate; L-Pyrrolysine; LysW-gamma-L-alpha-aminoadipate; LysW-gamma-L-alpha-aminoadipyl 6-phosphate; LysW-gamma-L-alpha-aminoadipate 6-semialdehyde; LysW-gamma-L-lysine; (2S,4S)-4-Hydroxy-2,3,4,5-tetrahydrodipicolinate; (2R,3R)-3-Methylornithine; (2R,3R)-3-Methylornithinyl-N6-lysine; (2R,3R)-3-Methylglutamyl-5-semialdehyde-N6-lysine

Name of this pathway: Lysine biosynthesis - Chryseobacterium arthrosphaerae
KEGG pathway carh00300
Class: Metabolism > Amino acid metabolism

## Related pathways
* Glycolysis / Gluconeogenesis; Citrate cycle (TCA cycle); Alanine, aspartate and glutamate metabolism; Glycine, serine and threonine metabolism; Lysine degradation; Peptidoglycan biosynthesis; Pyruvate metabolism
